Organism: Hippea maritima DSM 10411, genome GCF_000194135.1 (Campylobacterota); 2 of 4 orthologous groups of one pathway present.

- SerA, Phosphoglycerate dehydrogenase (COG0111; EC 1.1.1.95): HIPMA_RS08465 (WP_013682612.1, 529 aa)
  (2R)-3-phosphoglycerate + NAD(+) = 3-phosphooxypyruvate + NADH + H(+)
- GlyA, Glycine/serine hydroxymethyltransferase (COG0112; EC 2.1.2.1): HIPMA_RS06740 (WP_013682296.1, 412 aa)
  (6R)-5,10-methylene-5,6,7,8-tetrahydrofolate + glycine + H2O = (6S)-5,6,7,8-tetrahydrofolate + L-serine
Not found in this genome: SerC (COG1932), SerB (COG0560)

Pathway or system: Serine biosynthesis.
